Dimethylallyl diphosphate biosynthesis in Croceitalea dokdonensis DOKDO 023

Class: Isoprenoid biosynthesis. Proteins placed by automatic annotation (unreviewed entries).

Other members. Genes: I595_2277 (A0A0P7AV44)
